Pathway: Teichoic acid biosynthesis - Simonsiella muelleri
KEGG pathway smur00552
Organism: Simonsiella muelleri (Prokaryotes > Bacteria > Betaproteobacteria > Simonsiella)
Projected from a reference pathway through KEGG orthologs, so not all of it need apply to this organism.
Class: Metabolism > Glycan biosynthesis and metabolism

Teichoic acids (TAs) are a class of cell surface glycopolymers found in the cell wall of Gram-positive bacteria. They are anionic polymers consisting of glycerol phosphate (GroP) or ribitol phosphate (RboP) repeat units linked by phosphodiester bonds. There are two types of teichoic acids: wall teichoic acid (WTA), which is attached to peptidoglycan by a disaccharide linkage unit, and lipoteichoic acid (LTA), which is attached to the plasma membrane by the Glc-DAG anchor. The repat units of both WTA and LTA may further be modified by glycosyl residues and/or D-alanine esters, generating structural variations.

Reactions:
  di-trans,poly-cis-Undecaprenyl diphosphate => di-trans,poly-cis-Undecaprenyl phosphate. di-trans,poly-cis-Undecaprenyl diphosphate + H2O <=> di-trans,poly-cis-Undecaprenyl phosphate + Orthophosphate (R05627, EC 3.6.1.27). Catalysed by undecaprenyl-diphosphatase: BWP33_02305.
